Glyoxylate Metabolism in Amphritea atlantica DSM 18887
Subsystem of EMBL GEMs Amphritea atlantica DSM 18887, a genome-scale metabolic model of Amphritea atlantica DSM 18887. It holds 3 reactions and 2 genes.
The model file names no subsystems; reactions are grouped by the subsystem or pathway that their identifiers have in BiGG, VMH, KEGG or MetaCyc, so a group may be only a fragment of its pathway.

reaction | equation | compartment | EC | gene rule | PMID
Glycerate kinase | ATP + (R)-Glycerate → 3-Phospho-D-glycerate + ADP + H+ | cytosol | 2.7.1.31 | WP_091361113.1 | -
Glycolate dehydrogenase (NAD) | Glyoxylate + H+ + Nicotinamide adenine dinucleotide - reduced → Glycolate + Nicotinamide adenine dinucleotide | cytosol | 1.1.1.79 | WP_091353651.1 | -
Glycolate dehydrogenase (NADP) | Glyoxylate + H+ + Nicotinamide adenine dinucleotide phosphate - reduced → Glycolate + Nicotinamide adenine dinucleotide phosphate | cytosol | 1.1.1.79 | WP_091353651.1 | -

Genes: WP_091361113.1, WP_091353651.1